Protein homeostasis > ubiquitin-proteasome system > ubiquitin-fold protein conjugation > HUB conjugation > ubiquitin-fold protein (HUB)
Lolium perenne, MapMan bin assignment (PLAZA 5.0)

Identifier: 19.2.2.4.1
Parent bin: Protein homeostasis > ubiquitin-proteasome system > ubiquitin-fold protein conjugation > HUB conjugation

Genes assigned to this bin (2):
- V3.Lp_chr4_0G13118
- V3.Lp_chr6_0G10466
